adenosine deoxyribonucleotides de novo biosynthesis II

Organism: Lactococcus lactis 1064-C11
Source: Lactococcus_lactis_1064_C11_PGDB PathoLogic 1.0 (computationally predicted pathway/genome database)

Identifier: PWY-7220
Pathway class: Adenosine Deoxyribonucleotide De Novo Biosynthesis
Part of: superpathway of adenosine nucleotides de novo biosynthesis II
Linked pathways: ADP -> adenosine ribonucleotides de novo biosynthesis; ATP -> ATP biosynthesis
Evidence: computational

Reaction steps:
1. ADP + a reduced thioredoxin => dADP + an oxidized thioredoxin + H2O (EC 1.17.4.1; ADPREDUCT-RXN)
   enzyme: Ribonucleoside-diphosphate reductase subunit alpha 1, encoded by nrdE1 (PPHIGDPK_00288)
   enzyme: Ribonucleoside-diphosphate reductase subunit beta nrdF2, encoded by nrdF2 (PPHIGDPK_00289)
2. ADP + a reduced NrdH glutaredoxin-like protein => dADP + an oxidized NrdH glutaredoxin-like protein + H2O (EC 1.17.4.1; RXN0-747)
   enzyme: Ribonucleoside-diphosphate reductase subunit alpha 1, encoded by nrdE1 (PPHIGDPK_00288)
   enzyme: Ribonucleoside-diphosphate reductase subunit beta nrdF2, encoded by nrdF2 (PPHIGDPK_00289)
3. ATP + dADP => ADP + dATP (EC 2.7.4.6; DADPKIN-RXN)
   no enzyme is linked to this step in the database
   follows step 1
4. formate + ATP + H+ => CO2 + dATP + H2O (EC 1.1.98.6; RXN0-745)
   enzyme: Anaerobic ribonucleoside-triphosphate reductase, encoded by nrdD (PPHIGDPK_01073)

Genes (3): nrdE1, nrdF2, nrdD
